Organism: Manihot esculenta
Source: MapMan bin assignment (MapMan store resource 540)

Subgroup 1 (1):
LOC110601874

Trans-long-chain prenyl (1):
LOC110612034

MapMan bin: Coenzyme metabolism > prenylquinone biosynthesis > solanesyl diphosphate synthase activities
Identifier: 7.8.2
Parent bin: Coenzyme metabolism > prenylquinone biosynthesis
Child terms with annotated genes: Coenzyme metabolism > prenylquinone biosynthesis > solanesyl diphosphate synthase activities > solanesyl diphosphate synthase (SPS1/2) (1); Coenzyme metabolism > prenylquinone biosynthesis > solanesyl diphosphate synthase activities > trans-long-chain prenyl diphosphate synthase (PPPS) (1)
